Rag2
Organism: Mus musculus (translated from human by orthology)
Modification: phosphorylation
Evidence: text mining, prediction, high-throughput screens or automatic expansion of pathway diagrams; not curated as such by hand; the effect may be indirect
Protein name: V(D)J recombination-activating protein 2

Proteins and sites reported downstream:
- Rag2: Thr490 [REACH; PMID 7662097]